Gut microbiome atlas model msp_1078: Cysteine and methionine metabolism
Organism: unclassified Clostridiales 6 (metagenomic species pangenome msp_1078)
23 reactions.
The model file names no subsystems; reactions are grouped by the subsystem or pathway that their identifiers have in BiGG, VMH, KEGG or MetaCyc, so a group may be only a fragment of its pathway.

1. S-Adenosyl-L-homocysteine homocysteinylribohydrolase (rxn00143), EC 3.2.2.9
   H2O + S-Adenosyl-homocysteine <-> Adenine + S-Ribosylhomocysteine  (cytosol)

2. 5'-Methylthioadenosine:orthophosphate (rxn01022), EC 2.4.2.28
   Phosphate + H+ + 5-Methylthioadenosine <-> Adenine + methylthioribose-1-phosphate  (cytosol)

3. 5-Methylthio-5-deoxy-D-ribose-1-phosphate ketol-isomerase (rxn03057), EC 5.3.1.23
   methylthioribose-1-phosphate <-> methylthioribulose-1-phosphate  (cytosol)

4. S-Methyl-5-thio-D-ribulose-1-phosphate hydro-lyase (rxn05104), EC 4.2.1.109
   methylthioribulose-1-phosphate -> H2O + 2,3-diketo5-methylthio-1-phosphopentane  (cytosol)

5. 2,3-diketo-5-methylthiopentyl-1-phosphate enolase (rxn05105), EC 3.1.3.77
   2,3-diketo5-methylthio-1-phosphopentane <-> H+ + 2-Hydroxy-3-keto-5-methylthiopentenyl-1-phosphate  (cytosol)

6. 2-hydroxy-3-keto-5-methylthiopentenyl-1-phosphate phophatase (rxn05106), EC 3.1.3.77
   H2O + 2-Hydroxy-3-keto-5-methylthiopentenyl-1-phosphate -> Phosphate + H+ + 1,2-dihydroxy-3-keto-5-methylthiopentene  (cytosol)

7. 1,2-dihydroxy-5-(methylthio)pent-1-en-3-one:oxygen oxidoreductase (rxn05092), EC 1.13.11.54
   O2 + 1,2-dihydroxy-3-keto-5-methylthiopentene -> Formate + H+ + 4-methylthio 2-oxobutyrate  (cytosol)

8. 2-keto-4-methylthiobutyrate transamination (rxn05108), EC 2.6.1.5, 2.6.1.57
   L-Glutamate + 4-methylthio 2-oxobutyrate <-> 2-Oxoglutarate + L-Methionine  (cytosol)

9. L-Cysteine:2-oxoglutarate aminotransferase (rxn00647), EC 2.6.1.3, 2.6.1.1
   2-Oxoglutarate + L-Cysteine <-> L-Glutamate + Mercaptopyruvate  (cytosol)

10. L-Cysteate:2-oxoglutarate aminotransferase (rxn01757), EC 2.6.1.1
   2-Oxoglutarate + L-Cysteate <-> L-Glutamate + 3-Sulfopyruvate  (cytosol)

11. 3-Sulfino-L-alanine:2-oxoglutarate aminotransferase (rxn01906), EC 2.6.1.1
   L-Glutamate + 3-Sulfinopyruvate -> 2-Oxoglutarate + 3-Sulfinoalanine  (cytosol)

12. 3-Mercaptolactate:NAD+ oxidoreductase (rxn02228), EC 1.1.1.27
   NADH + H+ + Mercaptopyruvate -> NAD + 3-Mercaptolactate  (cytosol)

13. ATP:L-methione S-adenosyltransferase (rxn00126), EC 2.5.1.6
   H2O + ATP + L-Methionine <-> Phosphate + PPi + S-Adenosyl-L-methionine  (cytosol)

14. S-Adenosyl-L-methionine carboxy-lyase (rxn00127), EC 4.1.1.50
   S-Adenosyl-L-methionine + H+ -> CO2 + S-Adenosylmethioninamine  (cytosol)

15. S-Adenosylmethioninamine:putrescine 3-aminopropyltransferase (rxn01406), EC 2.5.1.16
   Putrescine + S-Adenosylmethioninamine -> H+ + 5-Methylthioadenosine + Spermidine  (cytosol)

16. L-Serine hydro-lyase (deaminating) (rxn00426), EC 4.3.1.17
   L-Serine <-> H2O + Dehydroalanine  (cytosol)

17. Acetyl-CoA:L-homoserine O-acetyltransferase (rxn01303), EC 2.3.1.31
   Acetyl-CoA + L-Homoserine -> CoA + O-Acetyl-L-homoserine  (cytosol)

18. O-Acetyl-L-homoserine acetate-lyase (adding methanethiol) (rxn00952), EC 2.5.1.49, 4.2.99.8, 4.2.99.10
   H2S + O-Acetyl-L-homoserine -> Acetate + H+ + Homocysteine  (cytosol)

19. O-Acetyl-L-homoserine acetate-lyase (adding methanethiol) (rxn06078), EC 2.5.1.49
   H2S2O3 + O-Acetyl-L-homoserine + trdrd -> Acetate + Sulfite + Homocysteine + trdox  (cytosol)

20. Succinyl-CoA:L-homoserine O-succinyltransferase (rxn01304), EC 2.3.1.46
   Succinyl-CoA + L-Homoserine -> CoA + O-Succinyl-L-homoserine  (cytosol)

21. L-Cystine Lysteine-lyase (deaminating) (rxn01735), EC 4.4.1.1, 4.4.1.8
   H2O + L-Cystine <-> NH3 + Pyruvate + Thiocysteine  (cytosol)

22. L-Cysteine L-homocysteine-lyase (deaminating) (rxn00566), EC 4.1.99.1, 4.4.1.1, 4.4.1.8
   H2O + L-Cysteine -> NH3 + Pyruvate + H2S  (cytosol)

23. O3-Acetyl-L-serine acetate-lyase (adding hydrogen sulfide) (rxn00649), EC 2.5.1.47, 2.5.1.65, 4.2.99.8
   H2S + O-Acetyl-L-serine -> Acetate + H+ + L-Cysteine  (cytosol)